Lipid metabolism > glycerolipid biosynthesis > triacylglycerol > acyl-CoA:diacylglycerol acyltransferase activities
Zostera marina, MapMan bin assignment (PLAZA 5.0)

Identifier: 5.2.3.1
Parent bin: Lipid metabolism > glycerolipid biosynthesis > triacylglycerol
Child terms with annotated genes: Lipid metabolism > glycerolipid biosynthesis > triacylglycerol > acyl-CoA:diacylglycerol acyltransferase activities > acyl-CoA:diacylglycerol acyltransferase (DGAT1) (1); Lipid metabolism > glycerolipid biosynthesis > triacylglycerol > acyl-CoA:diacylglycerol acyltransferase activities > acyl-CoA:diacylglycerol acyltransferase (DGAT2) (1); Lipid metabolism > glycerolipid biosynthesis > triacylglycerol > acyl-CoA:diacylglycerol acyltransferase activities > cytosolic acyl-CoA:diacylglycerol acyltransferase (DGAT3) (1)

Lipid metabolism > glycerolipid biosynthesis > triacylglycerol > acyl-CoA:diacylglycerol acyltransferase activities > acyl-CoA:diacylglycerol acyltransferase (DGAT1) (1):
Zosma05g12930

Lipid metabolism > glycerolipid biosynthesis > triacylglycerol > acyl-CoA:diacylglycerol acyltransferase activities > acyl-CoA:diacylglycerol acyltransferase (DGAT2) (1):
Zosma03g07210

Lipid metabolism > glycerolipid biosynthesis > triacylglycerol > acyl-CoA:diacylglycerol acyltransferase activities > cytosolic acyl-CoA:diacylglycerol acyltransferase (DGAT3) (1):
Zosma04g20130
